Organism: Xenopus tropicalis

Receptors in cell-cell communication lists:
1. XB996286: listed by ConnectomeDB2025; inferred from the human pair; PMID 15966750, 7592911
2. gpr83: listed by ConnectomeDB2025; inferred from the human pair; PMID 17240481
3. npffr2: listed by ConnectomeDB2025; inferred from the human pair; PMID 11325787
4. npy1r: listed by ConnectomeDB2025; inferred from the human pair; PMID 15966750, 35165283
5. npy2r: listed by ConnectomeDB2025; inferred from the human pair; PMID 15966750, 7559383, 7592910, 8632753
6. npy5r: listed by ConnectomeDB2025; inferred from the human pair; PMID 15966750, 8824284
7. prlhr: listed by ConnectomeDB2025; inferred from the human pair; PMID 15885496

Ligand: npy